EMBL GEMs Idiomarina sediminum DSM 21906: Alternate Carbon Metabolism
Organism: Idiomarina sediminum DSM 21906
47 reactions and 39 genes.
The model file names no subsystems; reactions are grouped by the subsystem or pathway that their identifiers have in BiGG, VMH, KEGG or MetaCyc, so a group may be only a fragment of its pathway.

1. 5-dehydro-D-gluconate reductase, EC 1.1.1.69
   5-Dehydro-D-gluconate + H+ + NADPH <=> D-Gluconate + NADP+  (cytosol)
   Genes: WP_034727142.1

2. Arabinose-5-phosphate isomerase, EC 5.3.1.13
   D-Ribulose 5-phosphate <=> D-Arabinose 5-phosphate  (cytosol)
   Genes: WP_026861445.1

3. N-acetylmuramate 6-phosphate hydrolase, EC 4.2.1.126
   N-acetylmuramate 6-phosphate + H2O => N-Acetyl-D-glucosamine 6-phosphate + D-Lactate  (cytosol)
   Genes: WP_026861292.1

4. N-acetylglucosamine-6-phosphate deacetylase, EC 3.5.1.25
   N-Acetyl-D-glucosamine 6-phosphate + H2O => Acetate + D-Glucosamine 6-phosphate  (cytosol)
   Genes: WP_034727824.1

5. Glucosamine-6-phosphate deaminase, EC 3.5.99.6
   D-Glucosamine 6-phosphate + H2O => D-Fructose 6-phosphate + Ammonium  (cytosol)
   Genes: WP_026860920.1

6. Alcohol dehydrogenase (methanol), EC 1.1.1.244
   Methanol + NAD+ <=> Formaldehyde + H+ + NADH  (cytosol)
   Genes: WP_026861676.1

7. Alcohol dehydrogenase (glycerol), EC 1.1.1.72
   D-Glyceraldehyde + H+ + NADH <=> Glycerol + NAD+  (cytosol)
   Genes: WP_026860604.1 or WP_026861676.1

8. Alcohol dehydrogenase (butanol), EC 1.1.1, 1.1.1.-
   NAD+ + Butanol <=> Butanal + H+ + NADH  (cytosol)
   Genes: WP_026861676.1

9. Allantoate amidohydrolase, EC 3.5.3.9
   Allantoate + 2 H+ + 2 H2O => CO2 + 2 Ammonium + (-)-Ureidoglycolate  (cytosol)
   Genes: WP_026861115.1

10. L-fucose isomerase, EC 5.3.1.3
   D Arabinose <=> D-Ribulose  (cytosol)
   Genes: WP_026862119.1

11. 3,5-cyclic-nucleotide phosphodiesterase
   H2O + Cyclic diguanosine monophosphate => H+ + 5-Phosphoguanylyl(3->5)guanosine  (cytosol)
   Genes: WP_026860270.1 or WP_026860565.1 or WP_026860566.1 or WP_051206915.1 or WP_051207088.1 or WP_084616836.1

12. Cytidine hydrolase, EC 3.2.2.8
   Cytidine + H2O => Cytosine + D-Ribose  (cytosol)

13. Ribokinase, EC 2.7.1.15
   ATP + D-Ribose => ADP + H+ + Alpha-D-Ribose 5-phosphate  (cytosol)
   Genes: WP_026861523.1

14. Phosphopentomutase, EC 5.4.2, 5.4.2.2, 5.4.2.7
   Alpha-D-Ribose 1-phosphate <=> Alpha-D-Ribose 5-phosphate  (cytosol)
   Genes: WP_026861050.1

15. Deoxyribokinase, EC 2.7.1.15
   ATP + Deoxyribose => 2-Deoxy-D-ribose 5-phosphate + ADP + H+  (cytosol)
   Genes: WP_026861523.1

16. Deoxyribose-phosphate aldolase, EC 4.1.2.4
   2-Deoxy-D-ribose 5-phosphate => Acetaldehyde + Glyceraldehyde 3-phosphate  (cytosol)
   Genes: WP_026861052.1

17. Aldehyde dehydrogenase (acetaldehyde, NAD), EC 1.2.1.5
   Acetaldehyde + H2O + NAD+ => Acetate + 2 H+ + NADH  (cytosol)
   Genes: WP_026860473.1

18. Tagatose-bisphosphate aldolase, EC 4.1.2.40
   D-Tagatose 1,6-biphosphate <=> Dihydroxyacetone phosphate + Glyceraldehyde 3-phosphate  (cytosol)

19. Alkaline phosphatase, EC 3.1.3.2
   Dihydroxyacetone phosphate + H2O => Dihydroxyacetone + Phosphate  (cytosol)
   Genes: WP_026860247.1

20. Glycerol-3-phosphate dehydrogenase (NADP), EC 1.1.1.94
   Glycerol 3-phosphate + NADP+ <=> Dihydroxyacetone phosphate + H+ + NADPH  (cytosol)
   Genes: WP_026861336.1

21. Phosphopentomutase 2 (deoxyribose), EC 5.4.2.7
   2-Deoxy-D-ribose 1-phosphate <=> 2-Deoxy-D-ribose 5-phosphate  (cytosol)
   Genes: WP_026861050.1

22. Fatty acid oxidation (Butanoyl-CoA )
   Butanoyl-CoA + FAD + H2O + NAD+ => Acetoacetyl-CoA + FADH2 + H+ + NADH  (cytosol)
   Genes: WP_026860320.1 and WP_026861180.1

23. Formyl-CoA Transferase, EC 2.8.3.16
   Formyl-CoA + Oxalate <=> Formate + Oxalyl-CoA  (cytosol)
   Genes: WP_026860304.1

24. Glycerol-2-phosphate phosphatase, EC 3.1.3.19
   Glycerol 2-phosphate + H2O => Glycerol + Phosphate  (cytosol)
   Genes: WP_026861553.1

25. Galactitol-1-phosphate dehydrogenase, EC 1.1.1.251, 1.1.1.
   Galactitol 1-phosphate + NAD+ <=> H+ + NADH + D-Tagatose 6-phosphate  (cytosol)

26. Phosphofructokinase, EC 2.7.1.56
   ATP + D-Tagatose 6-phosphate => ADP + H+ + D-Tagatose 1,6-biphosphate  (cytosol)
   Genes: WP_084616797.1

27. Hexokinase (D-fructose:ATP), EC 2.7.1.4
   ATP + D-Fructose => ADP + D-Fructose 6-phosphate + H+  (cytosol)
   Genes: WP_026861523.1

28. Lacaldehyde reductase (S-propane-1,2-diol forming), EC 1.1.1.77
   H+ + L-Lactaldehyde + NADH <=> (S)-Propane-1,2-diol + NAD+  (cytosol)
   Genes: WP_026860473.1 or WP_026861676.1

29. Malate decarboxylating oxidoreductase (decarboxylating), EC 1.1.1.83
   D-Malate + NAD+ => CO2 + NADH + Pyruvate  (cytosol)

30. Methylisocitrate lyase, EC 4.1.3.30
   Methylisocitrate <=> Pyruvate + Succinate  (cytosol)
   Genes: WP_026860967.1

31. 3-oxoacid CoA-transferase (Succinyl-CoA: 3-methylbutanoate)
   Succinyl-CoA + 3-Methylbutanoic acid <=> Succinate + Isovaleryl-CoA  (cytosol)

32. 4-methyl-2-oxopentaoate dehydrogenase (ferredoxin)
   4-Methyl-2-oxopentanoate + CoA + Ferredoxin (oxidized form 4:2) <=> CO2 + H+ + Isovaleryl-CoA + Ferredoxin (reduced form 4:2)  (cytosol)

33. 3-methyl-2-oxobutanoate dehydrogenase (ferredoxin)
   3-Methyl-2-oxobutanoate + CoA + Ferredoxin (oxidized form 4:2) <=> CO2 + H+ + Isobutyryl-CoA + Ferredoxin (reduced form 4:2)  (cytosol)

34. Propanoyl-CoA: succinate CoA-transferase, EC 2.8.3.1
   Propanoyl-CoA + Succinate => Propionate (n-C3:0) + Succinyl-CoA  (cytosol)
   Genes: WP_026860606.1

35. Acetate-CoA ligase (ADP-forming), EC 6.2.1.13
   ATP + CoA + Propionate (n-C3:0) => ADP + Phosphate + Propanoyl-CoA  (cytosol)
   Genes: WP_026861704.1

36. 2-methylcitrate synthase, EC 2.3.3.5
   H2O + Oxaloacetate + Propanoyl-CoA => 2-Methylcitrate + CoA + H+  (cytosol)
   Genes: WP_026860968.1

37. 2-methylcitrate dehydratase, EC 4.2.1.79
   2-Methylcitrate => Cis-2-Methylaconitate + H2O  (cytosol)

38. 2-methylisocitrate dehydratase, EC 4.2.1.99
   Cis-2-Methylaconitate + H2O <=> Methylisocitrate  (cytosol)
   Genes: WP_026860252.1 or WP_026861504.1 or WP_034727628.1

39. Phosphoglycolate phosphatase, EC 3.1.3.18
   2-Phosphoglycolate + H2O => Glycolate + Phosphate  (cytosol)
   Genes: WP_026860312.1 or WP_026862287.1 or WP_084616856.1

40. Phosphoglucomutase, EC 5.4.2.5
   D-Glucose 1-phosphate <=> D-Glucose 6-phosphate  (cytosol)
   Genes: WP_026860942.1

41. Alpha,alpha-trehalase (periplasm), EC 3.2.1.28
   H2O + Trehalose => 2 D-Glucose  (periplasm)

42. UDP-N-acetyl-D-galactosamine pyrophosphohydrolase (periplasm), EC 3.6.1.45
   H2O + UDP-N-acetyl-D-galactosamine => N-Acetyl-D-galactosamine 1-phosphate + 2 H+ + UMP  (periplasm)
   Genes: WP_026860845.1

43. UDP-N-acetyl-D-glucosamine pyrophosphohydrolase (periplasm), EC 3.6.1.45
   H2O + UDP-N-acetyl-D-glucosamine => N-Acetyl-D-glucosamine 1-phosphate + 2 H+ + UMP  (periplasm)
   Genes: WP_026860845.1

44. UDPglucose 4-epimerase, EC 5.1.3.2
   UDPglucose <=> UDPgalactose  (cytosol)
   Genes: WP_026861692.1

45. UDPgalactose pyrophosphohydrolase, EC 3.6.1.45
   H2O + UDPgalactose => Alpha-D-Galactose 1-phosphate + 2 H+ + UMP  (periplasm)
   Genes: WP_026860845.1

46. UDPglucose pyrophosphohydrolase, EC 3.6.1.9
   H2O + UDPglucose => D-Glucose 1-phosphate + 2 H+ + UMP  (periplasm)
   Genes: WP_026860845.1

47. UDP-D-glucuronate pyrophosphohydrolase (periplasm)
   H2O + UDP-D-glucuronate => D-Glucuronate 1-phosphate + 2 H+ + UMP  (periplasm)
   Genes: WP_026860845.1